MapMan bin: Chromatin organisation > organelle machinery > SWI-B chromatin-remodeling complexes
Species: Punica granatum
Database: MapMan bin assignment (PLAZA 5.0)
Identifier: 12.6.1
Parent bin: Chromatin organisation > organelle machinery
Child terms with annotated genes: Chromatin organisation > organelle machinery > SWI-B chromatin-remodeling complexes > component SWIB (3)

Chromatin organisation > organelle machinery > SWI-B chromatin-remodeling complexes > component SWIB (3):
PGR042G0057, PGR042G3744, PGR042G0825
